# Mismatch repair - Candidatus Phytoplasma asiaticum
KEGG pathway pphy03430
Organism: Candidatus Phytoplasma asiaticum (Prokaryotes > Bacteria > Mycoplasmatota > Phytoplasma)
Genes are placed on KEGG's reference pathway by orthology. The organism may not use every step.
Only part of this genome's gene assignments is listed here.
Class: Genetic Information Processing > Replication and repair

Genes:
ligA (H7686_0001750): DNA ligase (NAD+) [K01972; EC 6.5.1.2]
dnaN (H7686_0000010): DNA polymerase III subunit beta [K02338; EC 2.7.7.7]
dnaX (H7686_0000115): DNA polymerase III subunit gamma/tau [K02343; EC 2.7.7.7]
H7686_0001350: ATP-dependent helicase [K03657; EC 5.6.2.4]
H7686_0000080: PHP domain-containing protein [K03763; EC 2.7.7.7]
